superpathway of plastoquinol biosynthesis

Organism: Spirodela polyrhiza
Source: SpirodelaCyc enzyme list, placed on PMN pathways by enzyme name (computationally predicted pathway/genome database)

Reaction steps:
[4-hydroxyphenylpyruvate biosynthesis]
1. L-tyrosine + 2-oxoglutarate <=> 3-(4-hydroxyphenyl)pyruvate + L-glutamate (EC 2.6.1.1, 2.6.1.57, 2.6.1.5, 2.6.1.27; TYROSINE-AMINOTRANSFERASE-RXN)
   enzyme: tyrosine aminotransferase, encoded by SPIPO18G0015300, SPIPO21G0009700, SPIPO3G0044600
[nonaprenyl diphosphate biosynthesis I]
2. geranyl diphosphate + 7 3-methylbut-3-en-1-yl diphosphate => all-trans-nonaprenyl diphosphate + 7 diphosphate (EC 2.5.1.84; TRANS-OCTAPRENYLTRANSTRANSFERASE-RXN)
   enzyme: solanesyl diphosphate synthase, encoded by SPIPO25G0002000, SPIPO18G0029700
[plastoquinol-9 biosynthesis I]
3. 3-(4-hydroxyphenyl)pyruvate + dioxygen => CO2 + homogentisate (EC 1.13.11.27; 4-HYDROXYPHENYLPYRUVATE-DIOXYGENASE-RXN)
   enzyme: 4-hydroxyphenylpyruvate dioxygenase, encoded by SPIPO13G0051500
4. all-trans-nonaprenyl diphosphate + homogentisate + H+ => 2-methyl-6-all-trans-nonaprenyl-1,4-benzoquinol + CO2 + diphosphate (EC 2.5.1.117; RXN-2761)
   enzyme: homogentisate solanyltransferase, encoded by SPIPO2G0063700, SPIPO6G0007600
5. S-adenosyl-L-methionine + 2-methyl-6-all-trans-nonaprenyl-1,4-benzoquinol => plastoquinol-9 + S-adenosyl-L-homocysteine + H+ (EC 2.1.1.295; RXN-2762)
   enzyme: 2-methyl-6-solanyl-1,4-benzoquinone methyltransferase, encoded by SPIPO24G0023300, SPIPO2G0019300

Genes (10): SPIPO18G0015300, SPIPO21G0009700, SPIPO3G0044600, SPIPO25G0002000, SPIPO18G0029700, SPIPO13G0051500, SPIPO2G0063700, SPIPO6G0007600, SPIPO24G0023300, SPIPO2G0019300

Identifier: PWY-5864
Synonyms: superpathway of plastoquinone biosynthesis
Pathway class: Plastoquinol Biosynthesis
Sub-pathways: 4-hydroxyphenylpyruvate biosynthesis; nonaprenyl diphosphate biosynthesis I; plastoquinol-9 biosynthesis I
Linked pathways: L-tyrosine -> L-tyrosine Biosynthesis; geranyl diphosphate -> geranyl diphosphate biosynthesis; (2E,6E)-farnesyl diphosphate -> trans, trans-farnesyl diphosphate biosynthesis; chorismate -> chorismate biosynthesis I
Evidence in the reference record: computational

Summary (from the reference record of this pathway):
Plastoquinone, like ubiquinone, is a benzoquinone electron carrier. Plastoquinone is a member of the photosynthetic electron transport chain and is also a cofactor involved in the desaturation of phytoene in the synthesis of carotenoid, a photosynthetic pigment. It is found in higher plants, cyanobacteria and red, brown and green algae. Plastoquinone was isolated originally in in 1946 from alfalfa, but wasn't identified at the time. It was rediscovered in 1959 and its structure described in the same year (see [PMID 7022156]). The committed step in plastoquinone biosynthesis is condensation of homogentisate (providing the aromatic head) and solanesyl pyrophosphate (providing the hydrophobic prenyl tail). An analogous reaction is found in the pathway for vitamin E biosynthesis. There is some indication that the pathway for plastoquinone biosynthesis in cyanobacteria may be different than that of plants. Inactivation of the cyanobacterial 4-hydroxyphenylpyruvate dioxygenase, which catalyzes the conversion of p-hydroxyphenylpyruvate to homogentisate, while abolishing tocopherol biosynthesis, had no effect on the synthesis of plastoquinone [PMID 12123828]. This finding suggests that plastoquinone may be synthesized in cyanobacteria by a different pathway. However, such an alternative pathway has not been described.
